A KEGG organism pathway
Organism: Mycobacterium burgundiense (Prokaryotes > Bacteria > Actinomycetota > Mycolicibacterium)
Genes are placed on KEGG's reference pathway by orthology. The organism may not use every step.
Only part of this genome's gene assignments is listed here.

[Reaction sequence 1]
Step 1: L-Aspartate => 4-Phospho-L-aspartate. ATP + L-Aspartate <=> ADP + 4-Phospho-L-aspartate (R00480, EC 2.7.2.4). Catalysed by aspartate kinase: MU0053_000235.
Step 2: 4-Phospho-L-aspartate => L-Aspartate 4-semialdehyde. L-Aspartate 4-semialdehyde + Orthophosphate + NADP+ <=> 4-Phospho-L-aspartate + NADPH + H+ (R02291, EC 1.2.1.11). Catalysed by aspartate-semialdehyde dehydrogenase: MU0053_000236.
Step 3: L-Aspartate 4-semialdehyde <=> L-Homoserine. L-Homoserine + NAD+ <=> L-Aspartate 4-semialdehyde + NADH + H+ (R01773, EC 1.1.1.3). Catalysed by homoserine dehydrogenase: MU0053_001283. Alternatively: L-Homoserine + NADP+ <=> L-Aspartate 4-semialdehyde + NADPH + H+ (R01775, EC 1.1.1.3). Catalysed by homoserine dehydrogenase: MU0053_001283.
Step 4: L-Homoserine => O-Phospho-L-homoserine. ATP + L-Homoserine <=> ADP + O-Phospho-L-homoserine (R01771, EC 2.7.1.39). Catalysed by homoserine kinase: thrB (MU0053_001285).
Step 5: O-Phospho-L-homoserine => L-Threonine. O-Phospho-L-homoserine + H2O <=> L-Threonine + Orthophosphate (R01466, EC 4.2.3.1). Catalysed by threonine synthase: thrC (MU0053_001284), MU0053_002403.

[Reaction sequence 2]
Step 1: L-Aspartate => 4-Phospho-L-aspartate. Reaction R00480 (MU0053_000235), as in step 1 of reaction sequence 1.
Step 2: 4-Phospho-L-aspartate => L-Aspartate 4-semialdehyde. Reaction R02291 (MU0053_000236), as in step 2 of reaction sequence 1.
Step 3: L-Aspartate 4-semialdehyde => L-2,4-Diaminobutanoate. L-Glutamate + L-Aspartate 4-semialdehyde <=> 2-Oxoglutarate + L-2,4-Diaminobutanoate (R06977, EC 2.6.1.76). Catalysed by diaminobutyrate-2-oxoglutarate transaminase: ectB (MU0053_000970).
Step 4: L-2,4-Diaminobutanoate => N(gamma)-Acetyldiaminobutyrate. L-2,4-Diaminobutanoate + Acetyl-CoA <=> N(gamma)-Acetyldiaminobutyrate + CoA (R06978, EC 2.3.1.178). Catalysed by L-2,4-diaminobutyric acid acetyltransferase: ectA (MU0053_000969).
Step 5: N(gamma)-Acetyldiaminobutyrate => Ectoine. N(gamma)-Acetyldiaminobutyrate <=> H2O + Ectoine (R06979, EC 4.2.1.108). Catalysed by L-ectoine synthase: MU0053_000971.

[Reaction sequence 3]
Step 1: 3-Phospho-D-glycerate <=> 3-Phosphonooxypyruvate. 3-Phospho-D-glycerate + NAD+ <=> 3-Phosphonooxypyruvate + NADH + H+ (R01513, EC 1.1.1.95). Catalysed by D-3-phosphoglycerate dehydrogenase / 2-oxoglutarate reductase: serA (MU0053_003271).
Step 2: 3-Phosphonooxypyruvate <=> O-Phospho-L-serine. O-Phospho-L-serine + 2-Oxoglutarate <=> 3-Phosphonooxypyruvate + L-Glutamate (R04173, EC 2.6.1.52). Catalysed by phosphoserine aminotransferase: serC (MU0053_000718).
Step 3: O-Phospho-L-serine => L-Serine. O-Phospho-L-serine + H2O <=> L-Serine + Orthophosphate (R00582, EC 3.1.3.3). Catalysed by phosphoserine phosphatase: serB (MU0053_003311).

[Reaction sequence 4]
Step 1: Glycine + Lipoylprotein <=> [Protein]-S8-aminomethyldihydrolipoyllysine + CO2 (R03425, EC 1.4.4.2). Catalysed by glycine cleavage system P protein (glycine dehydrogenase): gcvP (MU0053_002342).
Step 2: [Protein]-S8-aminomethyldihydrolipoyllysine + Tetrahydrofolate <=> Dihydrolipoylprotein + 5,10-Methylenetetrahydrofolate + Ammonia (R04125, EC 2.1.2.10). Catalysed by glycine cleavage system T protein (aminomethyltransferase): gcvT (MU0053_002047).
Step 3: Dihydrolipoylprotein => Lipoylprotein. Dihydrolipoylprotein + NAD+ <=> Lipoylprotein + NADH + H+ (R03815, EC 1.8.1.4). Catalysed by dihydrolipoyl dehydrogenase: lpdA (MU0053_004031).
Step 4: From the substrate of step 2: Glycine + Tetrahydrofolate => Ammonia + 5,10-Methylenetetrahydrofolate. Glycine + Tetrahydrofolate + NAD+ <=> 5,10-Methylenetetrahydrofolate + Ammonia + CO2 + NADH + H+ (R01221, EC 1.4.1.27). Catalysed by glycine cleavage system P protein (glycine dehydrogenase): gcvP; dihydrolipoyl dehydrogenase: lpdA; glycine cleavage system T protein (aminomethyltransferase): gcvT; glycine cleavage system H protein: gcvH (MU0053_002337).

[Reaction sequence 5]
Step 1: L-Serine + L-Homocysteine => L-Cystathionine. L-Serine + L-Homocysteine <=> L-Cystathionine + H2O (R01290, EC 4.2.1.22). Catalysed by cystathionine beta-synthase: MU0053_000996.
Step 2: L-Cystathionine <=> L-Cysteine. L-Cystathionine + H2O <=> L-Cysteine + Ammonia + 2-Oxobutanoate (R01001, EC 4.4.1.1). Catalysed by cystathionine gamma-lyase: MU0053_003251.

[Further reactions]
- Glycine <=> L-Serine. 5,10-Methylenetetrahydrofolate + Glycine + H2O <=> Tetrahydrofolate + L-Serine (R00945, EC 2.1.2.1). Catalysed by glycine hydroxymethyltransferase: MU0053_001013.
- L-Serine => Pyruvate. L-Serine <=> Pyruvate + Ammonia (R00220, EC 4.3.1.19). Catalysed by threonine dehydratase: ilvA (MU0053_002642).
- Betaine aldehyde => Betaine. Betaine aldehyde + NAD+ + H2O <=> Betaine + NADH + 2 H+ (R02565, EC 1.2.1.8). Catalysed by betaine-aldehyde dehydrogenase: MU0053_003645.
- Betaine aldehyde => Betaine. Betaine aldehyde + NADP+ + H2O <=> Betaine + NADPH + 2 H+ (R02566, EC 1.2.1.8). Catalysed by betaine-aldehyde dehydrogenase: MU0053_003645.
- Ectoine => 5-Hydroxyectoine. Ectoine + 2-Oxoglutarate + Oxygen <=> 5-Hydroxyectoine + Succinate + CO2 (R08050, EC 1.14.11.55). Catalysed by ectoine hydroxylase: thpD (MU0053_000972).
- L-Threonine <=> Glycine. L-Threonine <=> Glycine + Acetaldehyde (R00751, EC 4.1.2.48). Catalysed by threonine aldolase: MU0053_001810.
- Aminoacetone => Methylglyoxal. Aminoacetone + H2O + Oxygen <=> Methylglyoxal + Ammonia + Hydrogen peroxide (R02529, EC 1.4.3.21, 1.4.3.4). Catalysed by monoamine oxidase: MU0053_000204, MU0053_003462; primary-amine oxidase: MU0053_002558.
- Glycine <=> L-Allothreonine. L-Allothreonine <=> Glycine + Acetaldehyde (R06171, EC 4.1.2.48). Catalysed by threonine aldolase: MU0053_001810.
- L-Threonine => 2-Oxobutanoate. L-Threonine <=> 2-Oxobutanoate + Ammonia (R00996, EC 4.3.1.19). Catalysed by threonine dehydratase: ilvA.
- L-Serine => L-Cysteine. L-Serine + Hydrogen sulfide <=> L-Cysteine + H2O (R00891, EC 4.2.1.22). Catalysed by cystathionine beta-synthase: MU0053_000996.
- L-Serine => Phosphatidylserine. CDP-diacylglycerol + L-Serine <=> CMP + Phosphatidylserine (R01800, EC 2.7.8.8). Catalysed by CDP-diacylglycerol---serine O-phosphatidyltransferase: pssA (MU0053_004070).
- L-Serine => L-Tryptophan. L-Serine + Indoleglycerol phosphate <=> L-Tryptophan + D-Glyceraldehyde 3-phosphate + H2O (R02722, EC 4.2.1.20). Catalysed by tryptophan synthase alpha chain: trpA (MU0053_002610); tryptophan synthase beta chain: trpB (MU0053_002611).
- D-Glycerate => 2-Phospho-D-glycerate. D-Glycerate + ATP <=> 2-Phospho-D-glycerate + ADP (R08572, EC 2.7.1.165). Catalysed by glycerate 2-kinase: MU0053_003138.
- 2-Phospho-D-glycerate <=> 3-Phospho-D-glycerate (R01518, EC 5.4.2.11). Catalysed by 2,3-bisphosphoglycerate-dependent phosphoglycerate mutase: MU0053_004004.

Name of this pathway: Glycine, serine and threonine metabolism - Mycobacterium burgundiense
KEGG pathway mbug00260
Class: Metabolism > Amino acid metabolism

[Modules complete in this genome]
- Serine biosynthesis, glycerate-3P => serine (M00020)
- Ectoine biosynthesis, aspartate => ectoine (M00033)
- Cysteine biosynthesis, homocysteine + serine => cysteine (M00338)
- Threonine biosynthesis, aspartate => homoserine => threonine (M00018)
- Glycine cleavage system (M00621)
